Organism: Streptomyces coelicolor A3(2). Proteins placed by automatic annotation (unreviewed entries).

Sub-pathway: L-homoserine from L-aspartate
Step 1 of 3: aspartate kinase (EC 2.7.2.4). Genes: ask (SCO3615, Q9XAI7)
  L-aspartate + ATP = 4-phospho-L-aspartate + ADP [RHEA:23776]
Step 2 of 3: aspartate-semialdehyde dehydrogenase (EC 1.2.1.11). Genes: asd (SCO2640, Q9L1Z5), asd (SCO3614, Q9XAI8)
  L-aspartate 4-semialdehyde + phosphate + NADP(+) = 4-phospho-L-aspartate + NADPH + H(+) [RHEA:24284]
Step 3 of 3: homoserine dehydrogenase (EC 1.1.1.3). Genes: thrA (SCO5354, Q9ADB4)
  L-homoserine + NAD(+) = L-aspartate 4-semialdehyde + NADH + H(+) [RHEA:15757]
  L-homoserine + NADP(+) = L-aspartate 4-semialdehyde + NADPH + H(+) [RHEA:15761]
Step 3 of 3: homoserine dehydrogenase (EC 1.1.1.3). Genes: SCO0420 (Q9RJR6)
  L-homoserine + NADP(+) = L-aspartate 4-semialdehyde + NADPH + H(+) [RHEA:15761]

Sub-pathway: L-methionine from L-homocysteine (MetH route)
Step 1 of 1: methionine synthase (EC 2.1.1.13). Genes: SCO1657 (Q9EWH3)
  (6S)-5-methyl-5,6,7,8-tetrahydrofolate + L-homocysteine = (6S)-5,6,7,8-tetrahydrofolate + L-methionine [RHEA:11172]

Pathway: L-methionine biosynthesis via de novo pathway (amino-acid biosynthesis) in Streptomyces coelicolor A3(2).
